Pyridoxal 5'-phosphate biosynthesis in Aspergillus violaceofuscus CBS 115571

Class: Cofactor biosynthesis. Proteins placed by automatic annotation (unreviewed entries).

Member: pyridoxal 5'-phosphate synthase (glutamine hydrolyzing) (EC 4.3.3.6). Genes: BO99DRAFT_339784 (A0A2V5GYG8), BO99DRAFT_401644 (A0A2V5H8V6)
  aldehydo-D-ribose 5-phosphate + D-glyceraldehyde 3-phosphate + L-glutamine = pyridoxal 5'-phosphate + L-glutamate + phosphate + 3 H2O + H(+) [RHEA:31507]
